CTP biosynthesis via salvage pathway in Chryseobacterium hagamense

Class: Pyrimidine metabolism. Proteins placed by automatic annotation (unreviewed entries).

Sub-pathway: CTP from cytidine
Step 1 of 3: uridine/cytidine kinase (EC 2.7.1.48). Genes: udk_1 (CHA01nite_04590, A0A511YHP6)
  cytidine + ATP = CMP + ADP + H(+) [RHEA:24674]
  uridine + ATP = UMP + ADP + H(+) [RHEA:16825]
